# Propanoate metabolism - Stigmatella aurantiaca
KEGG pathway sur00640
Organism: Stigmatella aurantiaca (Prokaryotes > Bacteria > Myxococcota > Stigmatella)
Genes are placed on KEGG's reference pathway by orthology. The organism may not use every step.
Class: Metabolism > Carbohydrate metabolism

Reactions:
- Propanoyl-CoA <=> Propenoyl-CoA. Electron-transferring flavoprotein + Propanoyl-CoA <=> Reduced electron-transferring flavoprotein + Propenoyl-CoA (R04432, EC 1.3.8.1). Catalysed by butyryl-CoA dehydrogenase: STAUR_4348.
- Propanoyl-CoA <=> Propenoyl-CoA. Propanoyl-CoA + Oxygen <=> Propenoyl-CoA + Hydrogen peroxide (R12356, EC 1.3.3.6). Catalysed by acyl-CoA oxidase: STAUR_7169.
- Propenoyl-CoA <=> 3-Hydroxypropionyl-CoA. 3-Hydroxypropionyl-CoA <=> Propenoyl-CoA + H2O (R03045, EC 4.2.1.17). Catalysed by 3-hydroxyacyl-CoA dehydrogenase / enoyl-CoA hydratase / 3-hydroxybutyryl-CoA epimerase: fadJ (STAUR_6081).
- 3-Oxopropanoate => Acetyl-CoA. 3-Oxopropanoate + CoA + NAD+ <=> Acetyl-CoA + CO2 + NADH + H+ (R00705, EC 1.2.1.18, 1.2.1.27). Catalysed by malonate-semialdehyde dehydrogenase (acetylating) / methylmalonate-semialdehyde dehydrogenase: mmsA (STAUR_0135).
- 3-Oxopropanoate => Acetyl-CoA. 3-Oxopropanoate + CoA + NADP+ <=> Acetyl-CoA + CO2 + NADPH + H+ (R00706, EC 1.2.1.18). Catalysed by malonate-semialdehyde dehydrogenase (acetylating) / methylmalonate-semialdehyde dehydrogenase: mmsA.
- Propanoyl-CoA => (S)-Methylmalonyl-CoA. ATP + Propanoyl-CoA + HCO3- <=> ADP + Orthophosphate + (S)-Methylmalonyl-CoA (R01859, EC 6.4.1.3). Catalysed by propionyl-CoA carboxylase beta subunit: pccB (STAUR_1692).
- (R)-Methylmalonyl-CoA <=> Succinyl-CoA (R00833, EC 5.4.99.2). Catalysed by methylmalonyl-CoA mutase: mutA (STAUR_6822), mutB (STAUR_6823).
- (Z)-But-2-ene-1,2,3-tricarboxylate <=> (2S,3R)-3-Hydroxybutane-1,2,3-tricarboxylate. (2S,3R)-3-Hydroxybutane-1,2,3-tricarboxylate <=> (Z)-But-2-ene-1,2,3-tricarboxylate + H2O (R04425, EC 4.2.1.99). Catalysed by aconitate hydratase A / 2-methylisocitrate dehydratase: acnA (STAUR_2118).
- (2S,3R)-3-Hydroxybutane-1,2,3-tricarboxylate <=> Succinate. (2S,3R)-3-Hydroxybutane-1,2,3-tricarboxylate <=> Pyruvate + Succinate (R00409, EC 4.1.3.30). Catalysed by isocitrate/methylisocitrate lyase: aceA (STAUR_7197).
- Propanoyl-CoA <=> Propionyladenylate. Propionyladenylate + CoA <=> AMP + Propanoyl-CoA (R00926, EC 6.2.1.1). Catalysed by acetyl-CoA synthetase: acsA (STAUR_3296), STAUR_7055.
- Propionyladenylate <=> Propanoate. ATP + Propanoate <=> Diphosphate + Propionyladenylate (R01354, EC 6.2.1.1). Catalysed by acetyl-CoA synthetase: acsA, STAUR_7055.
- Thiamin diphosphate + 2-Oxobutanoate => 2-(alpha-Hydroxypropyl)thiamine diphosphate. 2-Oxobutanoate + Thiamin diphosphate <=> 2-(alpha-Hydroxypropyl)thiamine diphosphate + CO2 (R10996, EC 1.2.4.4). Catalysed by 2-oxoisovalerate dehydrogenase E1 component subunit alpha: STAUR_4886; 2-oxoisovalerate dehydrogenase E1 component subunit beta: esg1b (STAUR_4887).
- 2-(alpha-Hydroxypropyl)thiamine diphosphate + Enzyme N6-(lipoyl)lysine <=> Enzyme N6-(S-propyldihydrolipoyl)lysine + Thiamin diphosphate (R10997, EC 1.2.4.4). Catalysed by 2-oxoisovalerate dehydrogenase E1 component subunit alpha: STAUR_4886; 2-oxoisovalerate dehydrogenase E1 component subunit beta: esg1b.
- Enzyme N6-(dihydrolipoyl)lysine => Enzyme N6-(lipoyl)lysine. Enzyme N6-(dihydrolipoyl)lysine + NAD+ <=> Enzyme N6-(lipoyl)lysine + NADH + H+ (R07618, EC 1.8.1.4). Catalysed by dihydrolipoyl dehydrogenase: lpdA (STAUR_4671).
- Propanoate <=> Propanoyl phosphate. ATP + Propanoate <=> ADP + Propanoyl phosphate (R01353, EC 2.7.2.1). Catalysed by acetate kinase: ackA (STAUR_8248).
- beta-Alanine <=> 3-Oxopropanoate. beta-Alanine + 2-Oxoglutarate <=> 3-Oxopropanoate + L-Glutamate (R00908, EC 2.6.1.19). Catalysed by 4-aminobutyrate aminotransferase: STAUR_1585, gabT (STAUR_3537).
- Acetyl-CoA => Malonyl-CoA. ATP + Acetyl-CoA + HCO3- <=> ADP + Orthophosphate + Malonyl-CoA (R00742, EC 6.4.1.2). Catalysed by acetyl-CoA carboxylase, biotin carboxylase subunit: pccA (STAUR_1680), accC (STAUR_6253), STAUR_6436; acetyl-CoA carboxylase carboxyl transferase subunit alpha: accA (STAUR_4502); acetyl-CoA carboxylase carboxyl transferase subunit beta: accD (STAUR_3456); acetyl-CoA carboxylase biotin carboxyl carrier protein: STAUR_6252, accB (STAUR_6437).
- (S)-Methylmalonate semialdehyde => Propanoyl-CoA. (S)-Methylmalonate semialdehyde + CoA + NAD+ <=> Propanoyl-CoA + CO2 + NADH + H+ (R00935, EC 1.2.1.27). Catalysed by malonate-semialdehyde dehydrogenase (acetylating) / methylmalonate-semialdehyde dehydrogenase: mmsA.
- Succinate <=> Succinyl-CoA. ATP + Succinate + CoA <=> ADP + Orthophosphate + Succinyl-CoA (R00405, EC 6.2.1.5). Catalysed by succinyl-CoA synthetase alpha subunit: sucD (STAUR_4055); succinyl-CoA synthetase beta subunit: sucC (STAUR_4054).
- 2-Hydroxybutanoic acid <=> 2-Oxobutanoate. 2-Hydroxybutanoic acid + NAD+ <=> 2-Oxobutanoate + NADH + H+ (R01000, EC 1.1.1.27). Catalysed by L-lactate dehydrogenase: ldh (STAUR_5341).

Compounds on the reference map, across all species:
Acetyl-CoA; Succinate; Thiamin diphosphate; Malonyl-CoA; Succinyl-CoA; beta-Alanine; Propanoyl-CoA; 2-Oxobutanoate; Glycerone phosphate; Propanoate; (S)-Lactate; 3-Oxopropanoate; (S)-Lactaldehyde; Propanal; Acrylic acid; Methylglyoxal; Propane-1,2-diol; (S)-Methylmalonyl-CoA; Propynoate; Lactoyl-CoA; Propenoyl-CoA; 3-Hydroxypropanoate; (R)-Methylmalonyl-CoA; Methylmalonate; 2-Methylcitrate; beta-Alanyl-CoA; Propanoyl phosphate; (Z)-But-2-ene-1,2,3-tricarboxylate; (2S,3R)-3-Hydroxybutane-1,2,3-tricarboxylate; Hydroxyacetone; 3-Hydroxypropionyl-CoA; Propane-1-ol; Propionyladenylate; 2-Hydroxybutanoic acid; 3-Oxopropionyl-CoA; (S)-Methylmalonate semialdehyde; Enzyme N6-(lipoyl)lysine; Enzyme N6-(dihydrolipoyl)lysine; 2-(alpha-Hydroxypropyl)thiamine diphosphate; Enzyme N6-(S-propyldihydrolipoyl)lysine; 2-Methyl-trans-aconitate

Related pathways:
- Glycolysis / Gluconeogenesis; Citrate cycle (TCA cycle); Glycine, serine and threonine metabolism; Cysteine and methionine metabolism; Valine, leucine and isoleucine degradation; beta-Alanine metabolism; Pyruvate metabolism; C5-Branched dibasic acid metabolism; Pantothenate and CoA biosynthesis
